Organism: Elaeis guineensis
Source: MapMan bin assignment (PLAZA 5.0)

Genes assigned to this bin (2):
- p5.00_sc00013_p0181
- p5.00_sc00014_p0072

MapMan bin: Protein homeostasis > ubiquitin-proteasome system > 26S proteasome > 20S core particle > alpha-type components > component alpha type-4
Identifier: 19.2.5.1.1.4
Parent bin: Protein homeostasis > ubiquitin-proteasome system > 26S proteasome > 20S core particle > alpha-type components
